Clusters of the STRING functional association network
Organism: Shigella flexneri

Lysine biosynthesis, and Glutamine family amino acid biosynthetic process: thrA (Aspartokinase I, homoserine dehydrogenase I); thrB (Homoserine kinase); thrC (Threonine synthase); dapB (Dihydrodipicolinate reductase); dapD (2,3,4,5-tetrahydropyridine-2-carboxylate N-succinyltransferase); proB (Gamma-glutamate kinase); proA (Gamma-glutamylphosphate reductase); proC (Pyrroline-5-carboxylate reductase); serC (3-phosphoserine aminotransferase); dapE (N-succinyl-diaminopimelate deacylase); dapA (Dihydrodipicolinate synthase); argA (N-acetylglutamate synthase); lysA (Diaminopimelate decarboxylase); serA (D-3-phosphoglycerate dehydrogenase); metK (Methionine adenosyltransferase 1 (AdoMet synthetase)); metC (Cystathionine beta-lyase (beta-cystathionase)); argG (Argininosuccinate synthetase); argD (Acetylornithine delta-aminotransferase); asd (Aspartate-semialdehyde dehydrogenase); dapF (Diaminopimelate epimerase); metE (Tetrahydropteroyltriglutamate methyltransferase); metB (Cystathionine gamma-synthase); metL (Aspartokinase II and homoserine dehydrogenase II); metF (5,10-methylene-tetrahydrofolate reductase); argE (Acetylornithine deacetylase); argC (N-acetyl-gamma-glutamylphosphate reductase); argB (Acetylglutamate kinase); argH (Argininosuccinate lyase); metH (B12-dependent homocysteine-N5-methyltetrahydrofolate transmethylase); lysC (Aspartokinase III)
rRNA-binding: rpsB (30S ribosomal subunit protein S2); rpoA (RNA polymerase, alpha subunit); rpsD (30S ribosomal subunit protein S4); rpsK (30S ribosomal subunit protein S11); rpsM (30S ribosomal subunit protein S13); rplO (50S ribosomal subunit protein L15); rpmD (50S ribosomal subunit protein L30); rpsE (30S ribosomal subunit protein S5); rplR (50S ribosomal subunit protein L18); rplF (50S ribosomal subunit protein L6); rpsH (30S ribosomal subunit protein S8, and regulator); rpsN (30S ribosomal subunit protein S14); rplE (50S ribosomal subunit protein L5); rplX (50S ribosomal subunit protein L24); rplN (50S ribosomal subunit protein L14); rpsQ (30S ribosomal subunit protein S17); rpmC (50S ribosomal subunit protein L29); rplP (50S ribosomal subunit protein L16); rpsC (30S ribosomal subunit protein S3); rplV (50S ribosomal subunit protein L22); rpsS (30S ribosomal subunit protein S19); rplB (50S ribosomal subunit protein L2); rplW (50S ribosomal subunit protein L23); rplD (50S ribosomal subunit protein L4); rplC (50S ribosomal subunit protein L3); rpsJ (30S ribosomal subunit protein S10); rpsL (30S ribosomal subunit protein S12); rplJ (50S ribosomal subunit protein L10)
Cysteine and methionine metabolism, and GHMP kinases C terminal: thrA (Aspartokinase I, homoserine dehydrogenase I); thrB (Homoserine kinase); thrC (Threonine synthase); lysA (Diaminopimelate decarboxylase); metK (Methionine adenosyltransferase 1 (AdoMet synthetase)); metC (Cystathionine beta-lyase (beta-cystathionase)); asd (Aspartate-semialdehyde dehydrogenase); metE (Tetrahydropteroyltriglutamate methyltransferase); metB (Cystathionine gamma-synthase); metL (Aspartokinase II and homoserine dehydrogenase II); metF (5,10-methylene-tetrahydrofolate reductase); metH (B12-dependent homocysteine-N5-methyltetrahydrofolate transmethylase); lysC (Aspartokinase III)
Threonine biosynthesis, and Homoserine dehydrogenase: thrA (Aspartokinase I, homoserine dehydrogenase I); thrB (Homoserine kinase); thrC (Threonine synthase); asd (Aspartate-semialdehyde dehydrogenase); metL (Aspartokinase II and homoserine dehydrogenase II)
Selenocompound metabolism, and S-adenosylmethionine metabolic process: metK (Methionine adenosyltransferase 1 (AdoMet synthetase)); metC (Cystathionine beta-lyase (beta-cystathionase)); metE (Tetrahydropteroyltriglutamate methyltransferase); metB (Cystathionine gamma-synthase); metF (5,10-methylene-tetrahydrofolate reductase); metH (B12-dependent homocysteine-N5-methyltetrahydrofolate transmethylase)
Large ribosomal subunit, and rRNA-binding: rplO (50S ribosomal subunit protein L15); rpmD (50S ribosomal subunit protein L30); rplR (50S ribosomal subunit protein L18); rplF (50S ribosomal subunit protein L6); rplE (50S ribosomal subunit protein L5); rplX (50S ribosomal subunit protein L24); rplN (50S ribosomal subunit protein L14); rpmC (50S ribosomal subunit protein L29); rplP (50S ribosomal subunit protein L16); rplV (50S ribosomal subunit protein L22); rplB (50S ribosomal subunit protein L2); rplW (50S ribosomal subunit protein L23); rplD (50S ribosomal subunit protein L4); rplC (50S ribosomal subunit protein L3)
Glutamine family amino acid biosynthetic process, and Diaminopimelate biosynthesis: dapB (Dihydrodipicolinate reductase); dapD (2,3,4,5-tetrahydropyridine-2-carboxylate N-succinyltransferase); proB (Gamma-glutamate kinase); proA (Gamma-glutamylphosphate reductase); proC (Pyrroline-5-carboxylate reductase); dapE (N-succinyl-diaminopimelate deacylase); dapA (Dihydrodipicolinate synthase); argA (N-acetylglutamate synthase); argG (Argininosuccinate synthetase); argD (Acetylornithine delta-aminotransferase); dapF (Diaminopimelate epimerase); argE (Acetylornithine deacetylase); argC (N-acetyl-gamma-glutamylphosphate reductase); argB (Acetylglutamate kinase); argH (Argininosuccinate lyase)
Glutamine family amino acid biosynthetic process: proB (Gamma-glutamate kinase); proA (Gamma-glutamylphosphate reductase); proC (Pyrroline-5-carboxylate reductase); argA (N-acetylglutamate synthase); argG (Argininosuccinate synthetase); argD (Acetylornithine delta-aminotransferase); argE (Acetylornithine deacetylase); argC (N-acetyl-gamma-glutamylphosphate reductase); argB (Acetylglutamate kinase); argH (Argininosuccinate lyase)
Mixed, incl. Large ribosomal subunit, and KOW (Kyprides, Ouzounis, Woese) motif.: rplO (50S ribosomal subunit protein L15); rpmD (50S ribosomal subunit protein L30); rplR (50S ribosomal subunit protein L18); rplF (50S ribosomal subunit protein L6); rplE (50S ribosomal subunit protein L5); rplX (50S ribosomal subunit protein L24); rplN (50S ribosomal subunit protein L14)
Arginine biosynthesis: argA (N-acetylglutamate synthase); argG (Argininosuccinate synthetase); argC (N-acetyl-gamma-glutamylphosphate reductase); argB (Acetylglutamate kinase); argH (Argininosuccinate lyase)
Diaminopimelate biosynthesis: dapB (Dihydrodipicolinate reductase); dapD (2,3,4,5-tetrahydropyridine-2-carboxylate N-succinyltransferase); dapE (N-succinyl-diaminopimelate deacylase); dapA (Dihydrodipicolinate synthase); dapF (Diaminopimelate epimerase)
Phenylalanine, tyrosine and tryptophan biosynthesis, and Histidine metabolism: aroL (Shikimate kinase II); ybiB (Putative enzyme); aroA (5-enolpyruvylshikimate-3-phosphate synthetase); trpA (Tryptophan synthase, alpha protein); trpB (Tryptophan synthase, beta protein); trpC (N-(5-phosphoribosyl)anthranilate isomerase and indole-3-glycerolphosph); trpD (Anthranilate phosphoribosyltransferase); trpE (Anthranilate synthase component I); pabB (P-aminobenzoate synthetase, component I); hisL (His operon leader peptide); hisG (ATP phosphoribosyltransferase); hisD (Oxidoreductase for L-histidinal:NAD+ and L-histidinol:NAD+); hisC (Histidinol-phosphate aminotransferase); hisB (Imidazole glycerol phosphate dehydratase and histidinol-phosphate phos); hisH (Imidazole glycerol phosphate synthase subunit HisH); hisA (N-(5-phospho-L-ribosyl-formimino)-5-amino-1-(5- phosphoribosyl)-4-imid); hisF (Imidazole glycerol phosphate synthase subunit HisF); hisI (Phosphoribosyl-amp cyclohydrolase); aroC (Chorismate synthase); pheA (Chorismate mutase-P and prephenate dehydratase); tyrA (Chorismate mutase-T and prephenate dehydrogenase); aroE (Dehydroshikimate reductase); pabA (P-aminobenzoate synthetase, component II); aroB (3-dehydroquinate synthase); aroK (Shikimate kinase I)
Aromatic amino acid biosynthesis, and Anthranilate synthase component I, N terminal region: aroL (Shikimate kinase II); ybiB (Putative enzyme); aroA (5-enolpyruvylshikimate-3-phosphate synthetase); trpA (Tryptophan synthase, alpha protein); trpB (Tryptophan synthase, beta protein); trpC (N-(5-phosphoribosyl)anthranilate isomerase and indole-3-glycerolphosph); trpD (Anthranilate phosphoribosyltransferase); trpE (Anthranilate synthase component I); pabB (P-aminobenzoate synthetase, component I); aroC (Chorismate synthase); pheA (Chorismate mutase-P and prephenate dehydratase); tyrA (Chorismate mutase-T and prephenate dehydrogenase); aroE (Dehydroshikimate reductase); pabA (P-aminobenzoate synthetase, component II); aroB (3-dehydroquinate synthase); aroK (Shikimate kinase I)
Tryptophan biosynthesis, and Anthranilate synthase component I, N terminal region: trpA (Tryptophan synthase, alpha protein); trpB (Tryptophan synthase, beta protein); trpC (N-(5-phosphoribosyl)anthranilate isomerase and indole-3-glycerolphosph); trpD (Anthranilate phosphoribosyltransferase); trpE (Anthranilate synthase component I); pabB (P-aminobenzoate synthetase, component I); pabA (P-aminobenzoate synthetase, component II)
Chorismate biosynthetic process: aroL (Shikimate kinase II); aroA (5-enolpyruvylshikimate-3-phosphate synthetase); aroE (Dehydroshikimate reductase); aroB (3-dehydroquinate synthase); aroK (Shikimate kinase I)
Histidine metabolism: hisD (Oxidoreductase for L-histidinal:NAD+ and L-histidinol:NAD+); hisC (Histidinol-phosphate aminotransferase); hisB (Imidazole glycerol phosphate dehydratase and histidinol-phosphate phos); hisH (Imidazole glycerol phosphate synthase subunit HisH); hisA (N-(5-phospho-L-ribosyl-formimino)-5-amino-1-(5- phosphoribosyl)-4-imid); hisF (Imidazole glycerol phosphate synthase subunit HisF); hisI (Phosphoribosyl-amp cyclohydrolase)
Ribonucleoside monophosphate biosynthetic process, and One carbon pool by folate: carA (Carbamoyl-phosphate synthetase, glutamine (small) subunit); carB (Carbamoyl-phosphate synthase large subunit); folA (Dihydrofolate reductase type I); guaC (GMP reductase); hpt (Hypoxanthine phosphoribosyltransferase); gpt (Guanine-hypoxanthine phosphoribosyltransferase); apt (Adenine phosphoribosyltransferase); adk (Adenylate kinase); arcC (Putative carbamate kinase); purK (Phosphoribosylaminoimidazole carboxylase); purE (Phosphoribosylaminoimidazole carboxylase); folD (5,10-methylene-tetrahydrofolate dehydrogenase); pyrD (Dihydro-orotate dehydrogenase); pyrC (Dihydro-orotase); purB (Adenylosuccinate lyase); purU (Formyltetrahydrofolate deformylase); pyrF (Orotidine-5-phosphate decarboxylase); ydgB (Putative oxidoreductase); purT (Phosphoribosylglycinamide formyltransferase 2); purF (Amidophosphoribosyltransferase, PRPP amidotransferase); folC (Dihydrofolate:folylpolyglutamate synthetase); purC (Phosphoribosylaminoimidazole-succinocarboxamide synthetase, SAICAR syn); uraA (Uracil transport protein); purM (Phosphoribosylaminoimidazole synthetase, AIR synthetase); purN (Phosphoribosylglycinamide formyltransferase 1); guaA (GMP synthetase (glutamine-hydrolyzing)); guaB (IMP dehydrogenase); glyA (Serine hydroxymethyltransferase); purL (Phosphoribosylformyl-glycineamide synthetase, FGAM synthetase); thyA (Thymidylate synthase); ygfU (Putative permease); gcvP (Glycine decarboxylase, P protein of glycine cleavage system); gcvH (Carrier of aminomethyl moiety via covalently bound lipoyl cofactor in ); gcvT (Aminomethyltransferase (T protein); ygfA (Putative ligase); pyrE (Orotate phosphoribosyltransferase); purD (Phosphoribosylglycinamide synthetase, GAR synthetase); purH (Phosphoribosylaminoimidazolecarboxamide formyltransferase, AICAR formy); argI (Ornithine carbamoyltransferase 1); pyrB (Aspartate carbamoyltransferase, catalytic subunit); pyrI (Aspartate carbamoyltransferase, regulatory subunit); purA (Adenylosuccinate synthetase)
Ribonucleoside monophosphate biosynthetic process, and Permease family: carA (Carbamoyl-phosphate synthetase, glutamine (small) subunit); carB (Carbamoyl-phosphate synthase large subunit); guaC (GMP reductase); hpt (Hypoxanthine phosphoribosyltransferase); gpt (Guanine-hypoxanthine phosphoribosyltransferase); apt (Adenine phosphoribosyltransferase); adk (Adenylate kinase); arcC (Putative carbamate kinase); purK (Phosphoribosylaminoimidazole carboxylase); purE (Phosphoribosylaminoimidazole carboxylase); pyrD (Dihydro-orotate dehydrogenase); pyrC (Dihydro-orotase); purB (Adenylosuccinate lyase); pyrF (Orotidine-5-phosphate decarboxylase); purF (Amidophosphoribosyltransferase, PRPP amidotransferase); purC (Phosphoribosylaminoimidazole-succinocarboxamide synthetase, SAICAR syn); uraA (Uracil transport protein); purM (Phosphoribosylaminoimidazole synthetase, AIR synthetase); purN (Phosphoribosylglycinamide formyltransferase 1); guaA (GMP synthetase (glutamine-hydrolyzing)); guaB (IMP dehydrogenase); purL (Phosphoribosylformyl-glycineamide synthetase, FGAM synthetase); ygfU (Putative permease); pyrE (Orotate phosphoribosyltransferase); purD (Phosphoribosylglycinamide synthetase, GAR synthetase); purH (Phosphoribosylaminoimidazolecarboxamide formyltransferase, AICAR formy); argI (Ornithine carbamoyltransferase 1); pyrB (Aspartate carbamoyltransferase, catalytic subunit); pyrI (Aspartate carbamoyltransferase, regulatory subunit); purA (Adenylosuccinate synthetase)
Purine nucleoside monophosphate biosynthetic process, and IMP dehydrogenase/GMP reductase: guaC (GMP reductase); hpt (Hypoxanthine phosphoribosyltransferase); gpt (Guanine-hypoxanthine phosphoribosyltransferase); apt (Adenine phosphoribosyltransferase); adk (Adenylate kinase); purK (Phosphoribosylaminoimidazole carboxylase); purE (Phosphoribosylaminoimidazole carboxylase); purB (Adenylosuccinate lyase); purF (Amidophosphoribosyltransferase, PRPP amidotransferase); purC (Phosphoribosylaminoimidazole-succinocarboxamide synthetase, SAICAR syn); purM (Phosphoribosylaminoimidazole synthetase, AIR synthetase); purN (Phosphoribosylglycinamide formyltransferase 1); guaA (GMP synthetase (glutamine-hydrolyzing)); guaB (IMP dehydrogenase); purL (Phosphoribosylformyl-glycineamide synthetase, FGAM synthetase); purD (Phosphoribosylglycinamide synthetase, GAR synthetase); purH (Phosphoribosylaminoimidazolecarboxamide formyltransferase, AICAR formy); purA (Adenylosuccinate synthetase)
Purine biosynthesis, and Lyase: purK (Phosphoribosylaminoimidazole carboxylase); purE (Phosphoribosylaminoimidazole carboxylase); purB (Adenylosuccinate lyase); purF (Amidophosphoribosyltransferase, PRPP amidotransferase); purC (Phosphoribosylaminoimidazole-succinocarboxamide synthetase, SAICAR syn); purM (Phosphoribosylaminoimidazole synthetase, AIR synthetase); purN (Phosphoribosylglycinamide formyltransferase 1); purL (Phosphoribosylformyl-glycineamide synthetase, FGAM synthetase); purD (Phosphoribosylglycinamide synthetase, GAR synthetase); purH (Phosphoribosylaminoimidazolecarboxamide formyltransferase, AICAR formy); purA (Adenylosuccinate synthetase)
De novo IMP biosynthetic process: purF (Amidophosphoribosyltransferase, PRPP amidotransferase); purM (Phosphoribosylaminoimidazole synthetase, AIR synthetase); purN (Phosphoribosylglycinamide formyltransferase 1); purL (Phosphoribosylformyl-glycineamide synthetase, FGAM synthetase); purD (Phosphoribosylglycinamide synthetase, GAR synthetase); purH (Phosphoribosylaminoimidazolecarboxamide formyltransferase, AICAR formy)
Purine nucleotide salvage, and GMP biosynthesis: guaC (GMP reductase); hpt (Hypoxanthine phosphoribosyltransferase); gpt (Guanine-hypoxanthine phosphoribosyltransferase); apt (Adenine phosphoribosyltransferase); adk (Adenylate kinase); guaA (GMP synthetase (glutamine-hydrolyzing)); guaB (IMP dehydrogenase)
De novo UMP biosynthetic process, and Aspartate/ornithine carbamoyltransferase: carA (Carbamoyl-phosphate synthetase, glutamine (small) subunit); carB (Carbamoyl-phosphate synthase large subunit); arcC (Putative carbamate kinase); pyrD (Dihydro-orotate dehydrogenase); pyrC (Dihydro-orotase); pyrF (Orotidine-5-phosphate decarboxylase); uraA (Uracil transport protein); pyrE (Orotate phosphoribosyltransferase); argI (Ornithine carbamoyltransferase 1); pyrB (Aspartate carbamoyltransferase, catalytic subunit); pyrI (Aspartate carbamoyltransferase, regulatory subunit)
Mixed, incl. Aspartate/ornithine carbamoyltransferase, and Peptidase C26: carA (Carbamoyl-phosphate synthetase, glutamine (small) subunit); carB (Carbamoyl-phosphate synthase large subunit); arcC (Putative carbamate kinase); argI (Ornithine carbamoyltransferase 1); pyrB (Aspartate carbamoyltransferase, catalytic subunit); pyrI (Aspartate carbamoyltransferase, regulatory subunit)
One carbon pool by folate, and Glycine catabolic process: folA (Dihydrofolate reductase type I); folD (5,10-methylene-tetrahydrofolate dehydrogenase); purU (Formyltetrahydrofolate deformylase); ydgB (Putative oxidoreductase); purT (Phosphoribosylglycinamide formyltransferase 2); folC (Dihydrofolate:folylpolyglutamate synthetase); glyA (Serine hydroxymethyltransferase); thyA (Thymidylate synthase); gcvP (Glycine decarboxylase, P protein of glycine cleavage system); gcvH (Carrier of aminomethyl moiety via covalently bound lipoyl cofactor in ); gcvT (Aminomethyltransferase (T protein); ygfA (Putative ligase)
Glycine catabolic process, and Tetrahydrofolate interconversion: folD (5,10-methylene-tetrahydrofolate dehydrogenase); purU (Formyltetrahydrofolate deformylase); purT (Phosphoribosylglycinamide formyltransferase 2); glyA (Serine hydroxymethyltransferase); gcvP (Glycine decarboxylase, P protein of glycine cleavage system); gcvH (Carrier of aminomethyl moiety via covalently bound lipoyl cofactor in ); gcvT (Aminomethyltransferase (T protein)
Mixed, incl. Large ribosomal subunit, and Nucleotide-binding alpha-beta plait domain superfamily: rplP (50S ribosomal subunit protein L16); rplV (50S ribosomal subunit protein L22); rplB (50S ribosomal subunit protein L2); rplW (50S ribosomal subunit protein L23); rplD (50S ribosomal subunit protein L4); rplC (50S ribosomal subunit protein L3)
Alanine, aspartate and glutamate metabolism, and Cellular response to pH: ybaS (Putative glutaminase); ybaT (Putative amino acid/amine transport protein); ybgL (Putative lactam utilization protein); ybgJ (5-oxoprolinase (ATP-hydrolysing) subunit B); asnB (Asparagine synthetase B); ybiK (Putative asparaginase); ansA (Cytoplasmic L-asparaginase I); gdhA (NADP-specific glutamate dehydrogenase); yneH (Glutaminase 2); gadB (Glutamate decarboxylase isozyme); xasA (Acid sensitivity protein, putative transporter); gadB_1 (Conserved hypothetical protein); gadC_1 (Putative amino acid antiporter); ansB (Periplasmic L-asparaginase II); ygjL (Putative NADPH dehydrogenase); gltB (Glutamate synthase, large subunit); gltD (Glutamate synthase, small subunit); hdeB (Acid stress chaperone HdeB); hdeA (Conserved hypothetical protein); hdeD (Conserved hypothetical protein); yhiE (Conserved hypothetical protein); gadA (Glutamate decarboxylase isozyme); asnA (Asparagine synthetase A); glnA (Glutamine synthetase); aspA (Aspartate ammonia-lyase (aspartase))
Mixed, incl. Alanine, aspartate and glutamate metabolism, and Cellular response to pH: ybaS (Putative glutaminase); ybaT (Putative amino acid/amine transport protein); ybgL (Putative lactam utilization protein); ybgJ (5-oxoprolinase (ATP-hydrolysing) subunit B); gdhA (NADP-specific glutamate dehydrogenase); yneH (Glutaminase 2); gadB (Glutamate decarboxylase isozyme); xasA (Acid sensitivity protein, putative transporter); gadB_1 (Conserved hypothetical protein); gadC_1 (Putative amino acid antiporter); ygjL (Putative NADPH dehydrogenase); gltB (Glutamate synthase, large subunit); gltD (Glutamate synthase, small subunit); hdeB (Acid stress chaperone HdeB); hdeA (Conserved hypothetical protein); hdeD (Conserved hypothetical protein); yhiE (Conserved hypothetical protein); gadA (Glutamate decarboxylase isozyme); glnA (Glutamine synthetase)
Mixed, incl. Glutamate decarboxylase, and Glutaminase: ybaS (Putative glutaminase); ybaT (Putative amino acid/amine transport protein); gadB (Glutamate decarboxylase isozyme); xasA (Acid sensitivity protein, putative transporter); gadC_1 (Putative amino acid antiporter); gadA (Glutamate decarboxylase isozyme)
Arginine biosynthesis, and Pyridoxal-dependent decarboxylase conserved domain: gdhA (NADP-specific glutamate dehydrogenase); yneH (Glutaminase 2); gadB_1 (Conserved hypothetical protein); gltD (Glutamate synthase, small subunit); glnA (Glutamine synthetase)
Cyanoamino acid metabolism, and Fumarase C, C-terminal: asnB (Asparagine synthetase B); ybiK (Putative asparaginase); ansA (Cytoplasmic L-asparaginase I); ansB (Periplasmic L-asparaginase II); asnA (Asparagine synthetase A); aspA (Aspartate ammonia-lyase (aspartase))
Pyruvate metabolism, and Valine, leucine and isoleucine biosynthesis: leuD (Isopropylmalate isomerase subunit); leuC (3-isopropylmalate isomerase (dehydratase) subunit); leuB (3-isopropylmalate dehydrogenase); leuA (2-isopropylmalate synthase); ilvI (Acetolactate synthase III, large subunit); ilvH (Acetolactate synthase III, small subunit); aceE (Pyruvate dehydrogenase (decarboxylase component)); aceF (Pyruvate dehydrogenase (dihydrolipoyltransacetylase component)); lpdA (Lipoamide dehydrogenase (NADH)); ybiW (Putative formate acetyltransferase); ybiY (Putative pyruvate formate-lyase 2 activating enzyme); ybjU (Putative arylsulfatase); poxB (Pyruvate oxidase); pflA (Pyruvate formate lyase activating enzyme 1); pflB (Formate acetyltransferase 1); yccX (Conserved hypothetical protein); adhE (CoA-linked acetaldehyde dehydrogenase and iron-dependent alcohol dehyd); ppsA (Phosphoenolpyruvate synthase); ydfG (Putative oxidoreductase); pykF (Pyruvate kinase I); adhP (Alcohol dehydrogenase); aldA (Aldehyde dehydrogenase); ldhA (D-lactate dehydrogenase); pykA (Pyruvate kinase II); dld (D-lactate dehydrogenase, FAD protein); ackA (Acetate kinase); pta (Phosphotransacetylase); maeB (Putative multimodular enzyme); hcaT (MFS (major facilitator superfamily) transporter); yfiD (Putative formate acetyltransferase); fucO (L-1,2-propanediol oxidoreductase); fucA (L-fuculose-1-phosphate aldolase); tdcE (Probable formate acetyltransferase 3); tdcD (Putative kinase); tdcB (Threonine dehydratase); pckA (Phosphoenolpyruvate carboxykinase); aldB (Aldehyde dehydrogenase B (lactaldehyde dehydrogenase)); yiaY (Putative oxidoreductase); tdh (Threonine dehydrogenase); kbl (2-amino-3-ketobutyrate CoA ligase (glycine acetyltransferase)); ilvB (Acetolactate synthase I, valine-sensitive, large subunit); ilvN (Acetolactate synthase I, valine sensitive, small subunit); ilvG (Acetolactate synthase II, large subunit); ilvM (Acetolactate synthase II, small subunit); ilvE (Branched-chain amino-acid aminotransferase); ilvD (Dihydroxyacid dehydratase); ilvA (Threonine deaminase (dehydratase)); ilvC (Ketol-acid reductoisomerase); pflD (Formate acetyltransferase 2); pflC (Probable pyruvate formate lyase activating enzyme 2); ppc (Phosphoenolpyruvate carboxylase); yjgB (Putative oxidoreductase)
Valine, leucine and isoleucine biosynthesis, and Pyruvate metabolism: leuD (Isopropylmalate isomerase subunit); leuC (3-isopropylmalate isomerase (dehydratase) subunit); leuB (3-isopropylmalate dehydrogenase); leuA (2-isopropylmalate synthase); ilvI (Acetolactate synthase III, large subunit); ilvH (Acetolactate synthase III, small subunit); aceE (Pyruvate dehydrogenase (decarboxylase component)); aceF (Pyruvate dehydrogenase (dihydrolipoyltransacetylase component)); lpdA (Lipoamide dehydrogenase (NADH)); ybiW (Putative formate acetyltransferase); ybiY (Putative pyruvate formate-lyase 2 activating enzyme); poxB (Pyruvate oxidase); pflA (Pyruvate formate lyase activating enzyme 1); pflB (Formate acetyltransferase 1); ppsA (Phosphoenolpyruvate synthase); pykF (Pyruvate kinase I); aldA (Aldehyde dehydrogenase); ldhA (D-lactate dehydrogenase); pykA (Pyruvate kinase II); dld (D-lactate dehydrogenase, FAD protein); maeB (Putative multimodular enzyme); yfiD (Putative formate acetyltransferase); fucO (L-1,2-propanediol oxidoreductase); fucA (L-fuculose-1-phosphate aldolase); tdcE (Probable formate acetyltransferase 3); pckA (Phosphoenolpyruvate carboxykinase); ilvB (Acetolactate synthase I, valine-sensitive, large subunit); ilvN (Acetolactate synthase I, valine sensitive, small subunit); ilvG (Acetolactate synthase II, large subunit); ilvM (Acetolactate synthase II, small subunit); ilvE (Branched-chain amino-acid aminotransferase); ilvD (Dihydroxyacid dehydratase); ilvA (Threonine deaminase (dehydratase)); ilvC (Ketol-acid reductoisomerase); pflD (Formate acetyltransferase 2); pflC (Probable pyruvate formate lyase activating enzyme 2); ppc (Phosphoenolpyruvate carboxylase)
